Riboflavin metabolism - Silicimonas algicola
KEGG pathway salo00740
Organism: Silicimonas algicola (Prokaryotes > Bacteria > Alphaproteobacteria > Silicimonas)
Projected from a reference pathway through KEGG orthologs, so not all of it need apply to this organism.
Class: Metabolism > Metabolism of cofactors and vitamins

Riboflavin biosynthesis, plants and bacteria, GTP => riboflavin/FMN/FAD (module M00125, partly present)
1. GTP => 2,5-Diamino-6-(5-phospho-D-ribosylamino)pyrimidin-4(3H)-one. GTP + 4 H2O <=> Formate + 2,5-Diamino-6-(5-phospho-D-ribosylamino)pyrimidin-4(3H)-one + 2 Orthophosphate (R00425, EC 3.5.4.25). Catalysed by GTP cyclohydrolase II: ribA (EF888_00900); 3,4-dihydroxy 2-butanone 4-phosphate synthase / GTP cyclohydrolase II: ribB (EF888_06430).
2. 2,5-Diamino-6-(5-phospho-D-ribosylamino)pyrimidin-4(3H)-one => 5-Amino-6-(5'-phosphoribosylamino)uracil. 2,5-Diamino-6-(5-phospho-D-ribosylamino)pyrimidin-4(3H)-one + H2O <=> 5-Amino-6-(5'-phosphoribosylamino)uracil + Ammonia (R03459, EC 3.5.4.26). Catalysed by diaminohydroxyphosphoribosylaminopyrimidine deaminase / 5-amino-6-(5-phosphoribosylamino)uracil reductase: ribD (EF888_06400).
3. 5-Amino-6-(5'-phosphoribosylamino)uracil => 5-Amino-6-(5'-phospho-D-ribitylamino)uracil. 5-Amino-6-(5'-phospho-D-ribitylamino)uracil + NADP+ <=> 5-Amino-6-(5'-phosphoribosylamino)uracil + NADPH + H+ (R03458, EC 1.1.1.193). Catalysed by diaminohydroxyphosphoribosylaminopyrimidine deaminase / 5-amino-6-(5-phosphoribosylamino)uracil reductase: ribD.
4. 5-Amino-6-(5'-phospho-D-ribitylamino)uracil => 5-Amino-6-(1-D-ribitylamino)uracil. Reaction R07280. No gene is listed for this step.
5. New starting compound: D-Ribulose 5-phosphate => L-3,4-Dihydroxybutan-2-one 4-phosphate. D-Ribulose 5-phosphate <=> L-3,4-Dihydroxybutan-2-one 4-phosphate + Formate (R07281, EC 4.1.99.12). Catalysed by 3,4-dihydroxy 2-butanone 4-phosphate synthase / GTP cyclohydrolase II: ribB.
6. 5-Amino-6-(1-D-ribitylamino)uracil + L-3,4-Dihydroxybutan-2-one 4-phosphate => 6,7-Dimethyl-8-(D-ribityl)lumazine. 5-Amino-6-(1-D-ribitylamino)uracil + L-3,4-Dihydroxybutan-2-one 4-phosphate <=> 6,7-Dimethyl-8-(D-ribityl)lumazine + 2 H2O + Orthophosphate (R04457, EC 2.5.1.78). Catalysed by 6,7-dimethyl-8-ribityllumazine synthase: EF888_06435.
7. 6,7-Dimethyl-8-(D-ribityl)lumazine => Riboflavin. 2 6,7-Dimethyl-8-(D-ribityl)lumazine <=> Riboflavin + 5-Amino-6-(1-D-ribitylamino)uracil (R00066, EC 2.5.1.9). Catalysed by riboflavin synthase: EF888_06420.
8. Riboflavin => FMN. ATP + Riboflavin <=> ADP + FMN (R00549, EC 2.7.1.26). Catalysed by riboflavin kinase / FMN adenylyltransferase: EF888_12150.
9. FMN => FAD. ATP + FMN <=> Diphosphate + FAD (R00161, EC 2.7.7.2). Catalysed by riboflavin kinase / FMN adenylyltransferase: EF888_12150.

Further reactions
FMN => Reduced FMN. Reduced FMN + NAD+ <=> FMN + NADH + H+ (R05705, EC 1.5.1.42). Catalysed by sulfoquinovose monooxygenase component: EF888_11995.
Dimethylallyl diphosphate => Dimethylallyl phosphate. Dimethylallyl diphosphate + H2O <=> Dimethylallyl phosphate + Orthophosphate (R12896, EC 3.6.1.-). Catalysed by ADP-ribose diphosphatase: EF888_01800.
